# Carbon fixation in photosynthetic organisms - Orbus sturtevantii
KEGG pathway osv00710
Organism: Orbus sturtevantii (Prokaryotes > Bacteria > other Gammaproteobacteria > Orbus)
The steps and any description are KEGG's general ones. This genome's genes are matched to them by orthology.
Only part of this genome's gene assignments is listed here.
Class: Metabolism > Energy metabolism

## Reductive pentose phosphate cycle (Calvin cycle) (module M00165, partly present)
(1) CO2 + D-Ribulose 1,5-bisphosphate => 3-Phospho-D-glycerate. Reaction R00024.
(2) 3-Phospho-D-glycerate => 3-Phospho-D-glyceroyl phosphate. ATP + 3-Phospho-D-glycerate <=> ADP + 3-Phospho-D-glyceroyl phosphate (R01512, EC 2.7.2.3). Catalysed by phosphoglycerate kinase: pgk (RHO12_09235).
(3) 3-Phospho-D-glyceroyl phosphate => D-Glyceraldehyde 3-phosphate. D-Glyceraldehyde 3-phosphate + Orthophosphate + NAD+ <=> 3-Phospho-D-glyceroyl phosphate + NADH + H+ (R01061, EC 1.2.1.12). Catalysed by glyceraldehyde 3-phosphate dehydrogenase (phosphorylating): gapA (RHO12_00070).
(4) D-Glyceraldehyde 3-phosphate <=> Glycerone phosphate (R01015, EC 5.3.1.1). Catalysed by triosephosphate isomerase (TIM): tpiA (RHO12_00185).
(5) D-Glyceraldehyde 3-phosphate + Glycerone phosphate => D-Fructose 1,6-bisphosphate. D-Fructose 1,6-bisphosphate <=> Glycerone phosphate + D-Glyceraldehyde 3-phosphate (R01068, EC 4.1.2.13). Catalysed by fructose-bisphosphate aldolase, class II: fbaA (RHO12_09240).
(6) D-Fructose 1,6-bisphosphate => D-Fructose 6-phosphate. Reaction R00762.
(7) D-Fructose 6-phosphate + D-Glyceraldehyde 3-phosphate => D-Erythrose 4-phosphate + D-Xylulose 5-phosphate. Reaction R01067.
(8) D-Erythrose 4-phosphate + Glycerone phosphate => Sedoheptulose 1,7-bisphosphate. Sedoheptulose 1,7-bisphosphate <=> Glycerone phosphate + D-Erythrose 4-phosphate (R01829, EC 4.1.2.13). Catalysed by fructose-bisphosphate aldolase, class II: fbaA.
(9) From the product of step 7: D-Erythrose 4-phosphate + D-Fructose 6-phosphate => Sedoheptulose 7-phosphate + D-Glyceraldehyde 3-phosphate. Sedoheptulose 7-phosphate + D-Glyceraldehyde 3-phosphate <=> D-Erythrose 4-phosphate + D-Fructose 6-phosphate (R08575, EC 2.2.1.2). Catalysed by transaldolase: tal (RHO12_12245).
(10) From the product of step 8: Sedoheptulose 1,7-bisphosphate => Sedoheptulose 7-phosphate. Reaction R01845.
(11) Sedoheptulose 7-phosphate + D-Glyceraldehyde 3-phosphate => D-Ribose 5-phosphate + D-Xylulose 5-phosphate. Reaction R01641.
(12) D-Ribose 5-phosphate <=> D-Ribulose 5-phosphate (R01056, EC 5.3.1.6). Catalysed by ribose 5-phosphate isomerase A: rpiA (RHO12_08475).
(13) From the product of step 11: D-Xylulose 5-phosphate => D-Ribulose 5-phosphate. D-Ribulose 5-phosphate <=> D-Xylulose 5-phosphate (R01529, EC 5.1.3.1). Catalysed by ribulose-phosphate 3-epimerase: rpe (RHO12_07310).
(14) D-Ribulose 5-phosphate => D-Ribulose 1,5-bisphosphate. Reaction R01523.

## Further reactions
* Phosphoenolpyruvate => Oxaloacetate. Orthophosphate + Oxaloacetate <=> H2O + Phosphoenolpyruvate + CO2 (R00345, EC 4.1.1.31). Catalysed by phosphoenolpyruvate carboxylase: ppc (RHO12_08035).
